1-deoxy-D-xylulose 5-phosphate biosynthesis in Diacronema lutheri

Class: Metabolic intermediate biosynthesis. Proteins placed by automatic annotation (unreviewed entries).

Other members. Genes: Q5ENQ5, KFE25_001673 (A0A8J5XH34)
